EMBL GEMs Roseovarius halotolerans CECT 8110: Membrane Metabolism
Organism: Roseovarius halotolerans CECT 8110
10 reactions and 1 gene.
The model file names no subsystems; reactions are grouped by the subsystem or pathway that their identifiers have in BiGG, VMH, KEGG or MetaCyc, so a group may be only a fragment of its pathway.

1. FASm220
   3 H+ + (S)-Methylmalonyl-CoA + 2 Nicotinamide adenine dinucleotide phosphate - reduced + Arachidic acid => CO2 + Coenzyme A + H2O + 2 Nicotinamide adenine dinucleotide phosphate + Methyl behenic acid  (cytosol)
   Genes: WP_085816151.1

2. FASm240
   3 H+ + (S)-Methylmalonyl-CoA + 2 Nicotinamide adenine dinucleotide phosphate - reduced + Methyl behenic acid => CO2 + Coenzyme A + H2O + 2 Nicotinamide adenine dinucleotide phosphate + Dimethyl lignoceric acid  (cytosol)
   Genes: WP_085816151.1

3. FASm260
   3 H+ + (S)-Methylmalonyl-CoA + 2 Nicotinamide adenine dinucleotide phosphate - reduced + Dimethyl lignoceric acid => CO2 + Coenzyme A + H2O + 2 Nicotinamide adenine dinucleotide phosphate + Tri-methyl hexacosanoate  (cytosol)
   Genes: WP_085816151.1

4. FASm280
   3 H+ + (S)-Methylmalonyl-CoA + 2 Nicotinamide adenine dinucleotide phosphate - reduced + Tri-methyl hexacosanoate => CO2 + Coenzyme A + H2O + 2 Nicotinamide adenine dinucleotide phosphate + Tetra-methyl octacosanoate  (cytosol)
   Genes: WP_085816151.1

5. PDIMAS
   2 H+ + 2 Tetra-methyl octacosanoate + Phthiocerol A => 2 H2O + Phthiocerol dimycocerosate A (Mtb)  (cytosol)

6. GGLUCT2
   5 L Glutamyl L alanine => L-Alanine + 5-Oxoproline  (cytosol)

7. PREPTHS
   14 H+ + 2 Malonyl-CoA + 2 (S)-Methylmalonyl-CoA + 10 Nicotinamide adenine dinucleotide phosphate - reduced + Eicosanoyl-ACP (n-C20:0) => 2 CO2 + 4 Coenzyme A + 5 H2O + 10 Nicotinamide adenine dinucleotide phosphate + Phthiocerol precursor bound ACP  (cytosol)

8. PREPHACPH
   H2O + Phthiocerol precursor bound ACP => Acyl carrier protein + H+ + Phthiocerol precursor  (cytosol)

9. PHTHDLS
   H+ + Phthiocerol precursor => CO2 + Phthiodolone  (cytosol)

10. PHTHS
   S-Adenosyl-L-methionine + Nicotinamide adenine dinucleotide phosphate - reduced + Phthiodolone => S-Adenosyl-L-homocysteine + Nicotinamide adenine dinucleotide phosphate + Phthiocerol A  (cytosol)